Cellular respiration > oxidative phosphorylation > ATP synthase complex > membrane MF0 subcomplex > subunit d
Zostera marina, MapMan bin assignment (PLAZA 5.0)

Identifier: 2.4.6.1.4
Parent bin: Cellular respiration > oxidative phosphorylation > ATP synthase complex > membrane MF0 subcomplex

Genes assigned to this bin (1):
- Zosma06g08770
